Peptidoglycan biosynthesis in Clostridium isatidis

Class: Cell wall biogenesis. Proteins placed by automatic annotation (unreviewed entries).

Member: D-alanine--D-alanine ligase (EC 6.3.2.4). Genes: ddl (BEN51_07940, A0A343JD01)
  2 D-alanine + ATP = D-alanyl-D-alanine + ADP + phosphate + H(+) [RHEA:11224]
Member: UDP-N-acetylmuramate dehydrogenase (EC 1.3.1.98). Genes: murB (BEN51_02715, A0A343JA73), murB (BEN51_12530, A0A343JFE1)
  UDP-N-acetyl-alpha-D-muramate + NADP(+) = UDP-N-acetyl-3-O-(1-carboxyvinyl)-alpha-D-glucosamine + NADPH + H(+) [RHEA:12248]
Member: glutamate racemase (EC 5.1.1.3). Genes: murI (BEN51_00305, A0A343J8Z6)
  L-glutamate = D-glutamate [RHEA:12813]
Member: UDP-N-acetylmuramoyl-L-alanine--D-glutamate ligase (EC 6.3.2.9). Genes: murD (BEN51_00920, A0A343J997)
  UDP-N-acetyl-alpha-D-muramoyl-L-alanine + D-glutamate + ATP = UDP-N-acetyl-alpha-D-muramoyl-L-alanyl-D-glutamate + ADP + phosphate + H(+) [RHEA:16429]
Member: UDP-N-acetylglucosamine 1-carboxyvinyltransferase (EC 2.5.1.7). Genes: murA (BEN51_11350, A0A343JEU4), murA (BEN51_13375, A0A343JFS5)
  phosphoenolpyruvate + UDP-N-acetyl-alpha-D-glucosamine = UDP-N-acetyl-3-O-(1-carboxyvinyl)-alpha-D-glucosamine + phosphate [RHEA:18681]
Member: UDP-N-acetylmuramate--L-alanine ligase (EC 6.3.2.8). Genes: murC (BEN51_00720, A0A343J967)
  UDP-N-acetyl-alpha-D-muramate + L-alanine + ATP = UDP-N-acetyl-alpha-D-muramoyl-L-alanine + ADP + phosphate + H(+) [RHEA:23372]
Member: UDP-N-acetylmuramoyl-L-alanyl-D-glutamate--2,6-diaminopimelate ligase (EC 6.3.2.13). Genes: murE (BEN51_03905, A0A343JAU4)
  UDP-N-acetyl-alpha-D-muramoyl-L-alanyl-D-glutamate + meso-2,6-diaminopimelate + ATP = UDP-N-acetyl-alpha-D-muramoyl-L-alanyl-gamma-D-glutamyl-meso-2,6-diaminopimelate + ADP + phosphate + H(+) [RHEA:23676]
Member: peptidoglycan glycosyltransferase (EC 2.4.99.28). Genes: BEN51_03225 (A0A343JAG5)
  [GlcNAc-(1->4)-Mur2Ac(oyl-L-Ala-gamma-D-Glu-L-Lys-D-Ala-D-Ala)](n)-di-trans,octa-cis-undecaprenyl diphosphate + beta-D-GlcNAc-(1->4)-Mur2Ac(oyl-L-Ala-gamma-D-Glu-L-Lys-D-Ala-D-Ala)-di-trans,octa-cis-undecaprenyl diphosphate = [GlcNAc-(1->4)-Mur2Ac(oyl-L-Ala-gamma-D-Glu-L-Lys-D-Ala-D-Ala)](n+1)-di-trans,octa-cis-undecaprenyl diphosphate + di-trans,octa-cis-undecaprenyl diphosphate + H(+) [RHEA:23708]
Member: UDP-N-acetylmuramoyl-tripeptide--D-alanyl-D-alanine ligase (EC 6.3.2.10). Genes: murF (BEN51_03910, A0A343JAU5)
  D-alanyl-D-alanine + UDP-N-acetyl-alpha-D-muramoyl-L-alanyl-gamma-D-glutamyl-meso-2,6-diaminopimelate + ATP = UDP-N-acetyl-alpha-D-muramoyl-L-alanyl-gamma-D-glutamyl-meso-2,6-diaminopimeloyl-D-alanyl-D-alanine + ADP + phosphate + H(+) [RHEA:28374]
Member: phospho-N-acetylmuramoyl-pentapeptide-transferase (EC 2.7.8.13). Genes: mraY (BEN51_03915, A0A343JAU6)
  UDP-N-acetyl-alpha-D-muramoyl-L-alanyl-gamma-D-glutamyl-meso-2,6-diaminopimeloyl-D-alanyl-D-alanine + di-trans,octa-cis-undecaprenyl phosphate = di-trans,octa-cis-undecaprenyl diphospho-N-acetyl-alpha-D-muramoyl-L-alanyl-D-glutamyl-meso-2,6-diaminopimeloyl-D-alanyl-D-alanine + UMP [RHEA:28386]
Member: undecaprenyldiphospho-muramoylpentapeptide beta-N-acetylglucosaminyltransferase (EC 2.4.1.227). Genes: murG (BEN51_06525, A0A343JC89)
  di-trans,octa-cis-undecaprenyl diphospho-N-acetyl-alpha-D-muramoyl-L-alanyl-D-glutamyl-meso-2,6-diaminopimeloyl-D-alanyl-D-alanine + UDP-N-acetyl-alpha-D-glucosamine = di-trans,octa-cis-undecaprenyl diphospho-[N-acetyl-alpha-D-glucosaminyl-(1->4)]-N-acetyl-alpha-D-muramoyl-L-alanyl-D-glutamyl-meso-2,6-diaminopimeloyl-D-alanyl-D-alanine + UDP + H(+) [RHEA:31227]
Member: lipid II isoglutaminyl synthase (glutamine-hydrolyzing) (EC 6.3.5.13); glutaminase (EC 3.5.1.2). Genes: gatD (BEN51_03140, A0A343JAF0)
  beta-D-GlcNAc-(1->4)-Mur2Ac(oyl-L-Ala-gamma-D-Glu-L-Lys-D-Ala-D-Ala)-di-trans,octa-cis-undecaprenyl diphosphate + L-glutamine + ATP + H2O = beta-D-GlcNAc-(1->4)-Mur2Ac(oyl-L-Ala-D-isoglutaminyl-L-Lys-D-Ala-D-Ala)-di-trans,octa-cis-undecaprenyl diphosphate + L-glutamate + ADP + phosphate + H(+) [RHEA:57928]
  L-glutamine + H2O = L-glutamate + NH4(+) [RHEA:15889]
Member: lipid II isoglutaminyl synthase (glutamine-hydrolyzing) (EC 6.3.5.13). Genes: murT (BEN51_03145, A0A343JFY7)
  beta-D-GlcNAc-(1->4)-Mur2Ac(oyl-L-Ala-gamma-D-Glu-L-Lys-D-Ala-D-Ala)-di-trans,octa-cis-undecaprenyl diphosphate + L-glutamine + ATP + H2O = beta-D-GlcNAc-(1->4)-Mur2Ac(oyl-L-Ala-D-isoglutaminyl-L-Lys-D-Ala-D-Ala)-di-trans,octa-cis-undecaprenyl diphosphate + L-glutamate + ADP + phosphate + H(+) [RHEA:57928]
  beta-D-GlcNAc-(1->4)-Mur2Ac(oyl-L-Ala-gamma-D-O-P-Glu-L-Lys-D-Ala-D-Ala)-di-trans,octa-cis-undecaprenyl diphosphate + NH4(+) = beta-D-GlcNAc-(1->4)-Mur2Ac(oyl-L-Ala-D-isoglutaminyl-L-Lys-D-Ala-D-Ala)-di-trans,octa-cis-undecaprenyl diphosphate + phosphate + H(+) [RHEA:57932]
  beta-D-GlcNAc-(1->4)-Mur2Ac(oyl-L-Ala-gamma-D-Glu-L-Lys-D-Ala-D-Ala)-di-trans,octa-cis-undecaprenyl diphosphate + ATP = beta-D-GlcNAc-(1->4)-Mur2Ac(oyl-L-Ala-gamma-D-O-P-Glu-L-Lys-D-Ala-D-Ala)-di-trans,octa-cis-undecaprenyl diphosphate + ADP [RHEA:59488]
Other members. Genes: BEN51_00160 (A0A343J8W9), amj (BEN51_02945, A0A343JAB3), BEN51_10775 (A0A343JEJ0), BEN51_10975 (A0A343JEM9), BEN51_04175 (A0A343JFZ8)
